Regulon: Pbr002548.1 targets
Species: Pyrus bretschneideri
Database: PlantRegMap
Method: promoter motif matches that lie in conserved elements or pass the FunTFBS conservation filter

Targets with a functional binding site (FunTFBS) (4):
Pbr006522.1, Pbr017723.1, Pbr022574.1, Pbr023426.1

Targets with a motif in a conserved element (31):
Pbr034916.1 Pbr012158.1 Pbr016316.1 Pbr000412.1 Pbr004921.1 Pbr038436.1 Pbr003445.1 Pbr042116.1 Pbr023911.1 Pbr010971.1 Pbr020641.1 Pbr040773.1 Pbr017171.1 Pbr026527.1 Pbr015590.1 Pbr023831.1 Pbr000538.1 Pbr010367.1 Pbr042883.1 Pbr016205.1 Pbr035136.1 Pbr036820.1 Pbr038231.1 Pbr019190.1 Pbr020869.1
Pbr011145.1 Pbr002540.1 Pbr039526.1 Pbr000576.1 Pbr016932.1 Pbr005453.1
